Organism: Sodalis glossinidius str. 'morsitans'. Proteins placed by automatic annotation (unreviewed entries).

Sub-pathway: L-valine from pyruvate
Step 1 of 4: acetolactate synthase (EC 2.2.1.6). Genes: SG2397 (Q2NQA3)
  2 pyruvate + H(+) = (2S)-2-acetolactate + CO2 [RHEA:25249]
Step 4 of 4: branched-chain-amino-acid transaminase (EC 2.6.1.42). Genes: ilvE (SG2395, Q2NQA5)
  L-isoleucine + 2-oxoglutarate = (S)-3-methyl-2-oxopentanoate + L-glutamate [RHEA:24801]
  L-valine + 2-oxoglutarate = 3-methyl-2-oxobutanoate + L-glutamate [RHEA:24813]
  L-leucine + 2-oxoglutarate = 4-methyl-2-oxopentanoate + L-glutamate [RHEA:18321]

Pathway: L-valine biosynthesis (amino-acid biosynthesis) in Sodalis glossinidius str. 'morsitans'.
